EMBL GEMs Psychroflexus torquis ATCC 700755: Pentose phosphate pathway
Organism: Psychroflexus torquis ATCC 700755
8 reactions and 7 genes.
The model file names no subsystems; reactions are grouped by the subsystem or pathway that their identifiers have in BiGG, VMH, KEGG or MetaCyc, so a group may be only a fragment of its pathway.

1. Glucose 6 phosphate isomerase, EC 5.3.1.9
   D-Glucose 6-phosphate ⇌ Beta D glucose 6 phosphate  (cytosol)

2. Ribose-5-phosphate isomerase, EC 5.3.1.6
   Alpha-D-Ribose 5-phosphate ⇌ D-Ribulose 5-phosphate  (cytosol)
   Genes: WP_015024298.1

3. Ribulose 5-phosphate 3-epimerase, EC 5.1.3.1
   D-Ribulose 5-phosphate ⇌ D-Xylulose 5-phosphate  (cytosol)
   Genes: WP_015025326.1

4. Transketolase, EC 2.2.1.1
   Alpha-D-Ribose 5-phosphate + D-Xylulose 5-phosphate ⇌ Glyceraldehyde 3-phosphate + Sedoheptulose 7-phosphate  (cytosol)
   Genes: WP_015024924.1 and WP_015024925.1

5. Transaldolase, EC 2.2.1.2
   Glyceraldehyde 3-phosphate + Sedoheptulose 7-phosphate ⇌ D-Erythrose 4-phosphate + D-Fructose 6-phosphate  (cytosol)
   Genes: WP_015023144.1

6. Sedoheptulose 1,7-bisphosphate D-glyceraldehyde-3-phosphate-lyase, EC 4.1.2.13
   Sedoheptulose 1,7-bisphosphate ⇌ Dihydroxyacetone phosphate + D-Erythrose 4-phosphate  (cytosol)
   Genes: WP_015022777.1

7. Transketolase, EC 2.2.1.1
   D-Erythrose 4-phosphate + D-Xylulose 5-phosphate ⇌ D-Fructose 6-phosphate + Glyceraldehyde 3-phosphate  (cytosol)
   Genes: WP_015024924.1 and WP_015024925.1

8. Phosphofructokinase (s7p), EC 2.7.1.11
   ATP + Sedoheptulose 7-phosphate → ADP + H+ + Sedoheptulose 1,7-bisphosphate  (cytosol)
   Genes: WP_015025677.1

Genes: WP_015022777.1, WP_015025677.1, WP_015025326.1, WP_015024298.1, WP_015023144.1, WP_015024924.1, WP_015024925.1